L-fucose degradation in Polaribacter filamentus

Class: Carbohydrate degradation. Proteins placed by automatic annotation (unreviewed entries).

Sub-pathway: L-lactaldehyde and glycerone phosphate from L-fucose
Step 1 of 3: L-fucose isomerase (EC 5.3.1.25). Genes: fucI (BST83_00640, A0A2S7L1W1)
  L-fucose = L-fuculose [RHEA:17233]
